Pathway: Tryptophan metabolism - Solidesulfovibrio sp. DCME
KEGG pathway soli00380
Organism: Solidesulfovibrio sp. DCME (Prokaryotes > Bacteria > Thermodesulfobacteriota > Solidesulfovibrio)
The steps and any description are KEGG's general ones. This genome's genes are matched to them by orthology.
Only part of this genome's gene assignments is listed here.
Class: Metabolism > Amino acid metabolism

## Reactions
- 2-Oxoadipate => Glutaryl-CoA. 2-Oxoadipate + CoA + NAD+ <=> Glutaryl-CoA + CO2 + NADH + H+ (R01933, EC 1.2.1.-). Catalysed by dihydrolipoyl dehydrogenase: lpdA (ACP59X_16365).
